Type VI secretion system in Nitrospirillum amazonense CBAmc

Genome GCF_000730165.1 (Alphaproteobacteria); 17 of 25 orthologous groups present.

- TssA, Type VI secretion system cap component TssA/VasJ/EvfE, contains ImpA_N domain (COG3515): Y958_RS29725 (WP_088875529.1, 377 aa)
- TssB, Type VI secretion system sheath component TssB/VipA/Hcp2 (COG3516): Y958_RS29730 (WP_040845788.1, 169 aa)
- TssC, Type VI secretion system sheath component TssC/VipB (COG3517): Y958_RS29735 (WP_050898220.1, 497 aa), Y958_RS29740 (WP_088875530.1, 483 aa)
- TssD, Type VI secretion system tube protein TssD/Hcp (COG3157): Y958_RS29770 (WP_040848882.1, 158 aa)
- TssE, Type VI secretion system baseplate component TssE (COG3518): Y958_RS29750 (WP_004273669.1, 163 aa)
- TssF, Type VI secretion system baseplate component TssF/VasA (COG3519): Y958_RS29755 (WP_088875532.1, 611 aa)
- TssG, Type VI secretion system baseplate component TssG (COG3520): Y958_RS29760 (WP_088875533.1, 361 aa)
- TssI, Type VI secretion system spike component VgrG/TssI (COG3501): Y958_RS29665 (WP_145960806.1, 572 aa), Y958_RS29680 (WP_088875522.1, 816 aa)
- TssJ, Type VI secretion system outer membrane lipoprotein TssJ/VasD/EvfM/SciN (COG3521): Y958_RS29690 (WP_088875524.1, 191 aa)
- TssK, Type VI secretion system baseplate component TssK/ImpJ/VasE (COG3522): Y958_RS29695 (WP_088875525.1, 447 aa)
- TssL, Type VI secretion system membrane component TssL/VasF/DotU (COG3455): Y958_RS29700 (WP_088875526.1, 463 aa)
- TssM, Type VI secretion system membrane component TssM/ImcF/VasK (COG3523): Y958_RS29705 (WP_088875527.1, 1197 aa)
- Fha1, Type VI secretion system component, contains N-terminal FHA domain (COG3456): Y958_RS29685 (WP_186291671.1, 574 aa)
- PAAR, Type VI secretion system tip component, contains N-terminal Pro-Ala-Ala-Arg (PAAR) domain (COG4104): Y958_RS29650 (WP_088875517.1, 1459 aa)
- TagF, Type VI secretion system regulator TagF/ImpM/SciT (COG3913): Y958_RS32670 (WP_244909753.1, 524 aa)
- TagJ, Type VI secretion system component TagJ/ImpE (COG4455): Y958_RS29745 (WP_088875531.1, 274 aa)
- Tsi6, T6SS-secreted immunity protein Tse6 of the Tse6-Tsi6 toxin-antitoxin module, (COG6042): Y958_RS00935 (WP_088870545.1, 146 aa), Y958_RS00940 (WP_088870546.1, 103 aa)
Not found in this genome: TssN (COG6047), TssO (COG6048), TagO (COG6040), Tai4 (COG6045), Tsi6 (COG6043), TsiV (COG6046), Tae4 (COG6044), VasL (COG6041)
